One subsystem of AGORA2 Haemophilus aegyptius ATCC 11116, a genome-scale metabolic model of Haemophilus aegyptius ATCC 11116, version 2.01: 10 reactions and 9 genes.
Reactions are grouped by the subsystem they have in other AGORA2 strains.

1. ATP phosphoribosyltransferase, EC 2.4.2.17
   ATP + 5-Phospho-alpha-D-ribose 1-diphosphate -> Diphosphate + 1-(5-Phosphoribosyl)-ATP  (cytoplasm)
   Genes: HMPREF9095_RS08490
   MetaNetX MNXR68424

2. phosphoribosyl-ATP pyrophosphatase, EC 3.6.1.31
   H2O + 1-(5-Phosphoribosyl)-ATP -> H+ + Diphosphate + 1-(5-Phosphoribosyl)-AMP  (cytoplasm)
   Genes: HMPREF9095_RS08455 and HMPREF9095_RS08455
   MetaNetX MNXR4426

3. phosphoribosyl-AMP cyclohydrolase, EC 3.5.4.19
   H2O + 1-(5-Phosphoribosyl)-AMP -> 1-(5-Phosphoribosyl)-5-[(5-phosphoribosylamino)methylideneamino]imidazole-4-carboxamide  (cytoplasm)
   Genes: HMPREF9095_RS08455 and HMPREF9095_RS08455
   MetaNetX MNXR4424

4. 1-(5-phosphoribosyl)-5-[(5-phosphoribosylamino)methylideneamino)imidazole-4-carboxamide isomerase, EC 5.3.1.16
   1-(5-Phosphoribosyl)-5-[(5-phosphoribosylamino)methylideneamino]imidazole-4-carboxamide <-> 5-[(5-phospho-1-deoxyribulos-1-ylamino)methylideneamino]-1-(5-phosphoribosyl)imidazole-4-carboxamide  (cytoplasm)
   Genes: HMPREF9095_RS08465
   MetaNetX MNXR4439

5. Imidazole-glycerol-3-phosphate synthase, EC 2.4.2.-
   L-glutamine + 5-[(5-phospho-1-deoxyribulos-1-ylamino)methylideneamino]-1-(5-phosphoribosyl)imidazole-4-carboxamide -> 5-Amino-1-(5-Phospho-D-ribosyl)imidazole-4-carboxamide + D-erythro-1-(Imidazol-4-yl)glycerol 3-phosphate + L-glutamate + H+  (cytoplasm)
   Genes: HMPREF9095_RS08460 and HMPREF9095_RS08470
   MetaNetX MNXR31741

6. imidazoleglycerol-phosphate dehydratase, EC 4.2.1.19
   D-erythro-1-(Imidazol-4-yl)glycerol 3-phosphate -> H2O + 3-(Imidazol-4-yl)-2-oxopropyl phosphate  (cytoplasm)
   Genes: HMPREF9095_RS08475
   MetaNetX MNXR3090

7. Histidinol-phosphate aminotransferase (EC 2.6.1.9)
   2-Oxoglutarate + L-Histidinol phosphate <-> L-glutamate + 3-(Imidazol-4-yl)-2-oxopropyl phosphate  (cytoplasm)
   Genes: HMPREF9095_RS00690 and HMPREF9095_RS08480
   MetaNetX MNXR31722

8. histidinol-phosphatase, EC 3.1.3.15
   H2O + L-Histidinol phosphate -> L-Histidinol + phosphate  (cytoplasm)
   Genes: HMPREF9095_RS08475
   MetaNetX MNXR2969

9. L-histidinol:NAD+ oxidoreductase
   L-Histidinol + NAD+ <-> H+ + L-Histidinal + NADH  (cytoplasm)
   Genes: HMPREF9095_RS08485
   MetaNetX MNXR58251

10. L-histidinal:NAD+ oxidoreductase
   H2O + L-Histidinal + NAD+ -> 2 H+ + L-histidine + NADH  (cytoplasm)
   Genes: HMPREF9095_RS08485
   MetaNetX MNXR59227

Genes: HMPREF9095_RS08490, HMPREF9095_RS08485, HMPREF9095_RS08475, HMPREF9095_RS00690, HMPREF9095_RS08480, HMPREF9095_RS08460, HMPREF9095_RS08470, HMPREF9095_RS08455, HMPREF9095_RS08465

Subsystem: Histidine metabolism